Lipid metabolism > lipid degradation > sphingolipid degradation > ceramidase activities > alkaline ceramidase (TOD1)
Lactuca sativa, MapMan bin assignment (PLAZA 5.0)

Identifier: 5.7.5.2.3
Parent bin: Lipid metabolism > lipid degradation > sphingolipid degradation > ceramidase activities

Genes assigned to this bin (2):
- Lsat_1_v5_gn_7_28860
- Lsat_1_v5_gn_7_31260
